MapMan bin: Protein biosynthesis > ribosome biogenesis > large ribosomal subunit (LSU) > LSU proteome > component RPL35a
Species: Anthoceros agrestis
Database: MapMan bin assignment (PLAZA 5.0)
Identifier: 17.1.2.1.36
Parent bin: Protein biosynthesis > ribosome biogenesis > large ribosomal subunit (LSU) > LSU proteome

Genes assigned to this bin (2):
- AagrBONN_evm.TU.Sc2ySwM_368.1161
- AagrBONN_evm.TU.Sc2ySwM_368.695
